One subsystem of 293424.21 (emmamglass/bacterialvaginosis_interactions), a genome-scale metabolic model of uncultured Gardnerella sp.: 8 reactions and 13 genes.
The model file names no subsystems; reactions are grouped by the subsystem or pathway that their identifiers have in BiGG, VMH, KEGG or MetaCyc, so a group may be only a fragment of its pathway.
Identifiers like lor:AYI71_15550 are KEGG genes, often of other species, which seem to stand in for this genome's matching genes.

1. Phosphatidylglycerol:Membrane-Derived-Oligosaccharide-D-Glucose Glycerophosphotransferase, EC 2.7.8.20
   Diglucosyl-diacylglycerol + Phosphatidylglycerol <-> Glycerophosphoglycoglycerolipid + 1,2-Diacyl-sn-glycerol  (cytosol)
   Genes: lor:AYI71_15550 or far:ABE41_017355 or psyo:PB01_14345 or lre:Lreu_1839

2. ATP:1,2-diacylglycerol 3-phosphotransferase, EC 2.7.1.107
   ATP + 1,2-Diacyl-sn-glycerol <-> ADP + H+ + 1,2-diacyl-sn-glycerol 3-phosphate  (cytosol)
   Genes: vte:BHY08_08695 or apr:Apre_0330 or lrf:LAR_1350

3. UDPglucose:1,2-diacylglycerol 3-D-glucosyltransferase, EC 2.4.1.157, 2.4.1.336
   UDP-glucose + 1,2-Diacyl-sn-glycerol <-> Glcbeta1->3acyl2Gro + UDP  (cytosol)
   Genes: noe:CLI64_05275

4. Digalactosyl-diacylglycerol galactohydrolase, EC 3.2.1.22
   2,3-Di-O-acyl-1-O-(6-O-alpha-D-galactosyl-beta-D-galactosyl)-D- glycerol + H2O <-> MGDG + alpha-D-Galactose  (cytosol)
   Genes: lor:AYI71_00880

5. Monoacylglycerol Acylhydrolase, EC 3.1.1.23, 3.1.1.79
   Glyceride + H2O <-> Carboxylic acid + H+ + Glycerol  (cytosol)
   Genes: mpg:Theba_0858

6. ATP:glycerol 3-phosphotransferase, EC 2.7.1.30
   ATP + Glycerol <-> ADP + H+ + Glycerol-3-phosphate  (cytosol)
   Genes: lrr:N134_05895

7. Sn-Glycerol-3-Phosphate Phosphohydrolase, EC 3.1.3.21
   Glycerol-3-phosphate + H2O -> Glycerol + Phosphate  (cytosol)
   Genes: apak:AP3564_14910

8. propane-1,3-diol:NAD+ 1-oxidoreductase, EC 1.1.1.202
   1,3-Propanediol + NAD <-> 3-Hydroxypropanal + NADH + H+  (cytosol)
   Genes: lmu:LBLM1_04785

Subsystem: Glycerolipid metabolism